FMN biosynthesis in Stenotrophomonas terrae

Class: Cofactor biosynthesis. Proteins placed by automatic annotation (unreviewed entries).

Sub-pathway: FMN from riboflavin (ATP route)
Step 1 of 1: riboflavin kinase (EC 2.7.1.26); FAD synthase (EC 2.7.7.2). Genes: ABB27_15640 (A0A0R0C7L8)
  riboflavin + ATP = FMN + ADP + H(+) [RHEA:14357]
  FMN + ATP + H(+) = FAD + diphosphate [RHEA:17237]
